Organism: Brachypodium distachyon
Source: MapMan bin assignment (PLAZA 5.0)

Homogentisate solanesyltransferase (1):
- LOC100825292 (probable homogentisate phytyltransferase 2, chloroplastic)

MSBQ-methyltransferase (2):
LOC100837610, LOC100831760

MapMan bin: Coenzyme metabolism > prenylquinone biosynthesis > plastoquinone biosynthesis
Identifier: 7.8.4
Parent bin: Coenzyme metabolism > prenylquinone biosynthesis
Child terms with annotated genes: Coenzyme metabolism > prenylquinone biosynthesis > plastoquinone biosynthesis > homogentisate solanesyltransferase (HST) (1); Coenzyme metabolism > prenylquinone biosynthesis > plastoquinone biosynthesis > MSBQ-methyltransferase (APG1) (2)
